A KEGG organism pathway
Organism: Thermococcus siculi (Prokaryotes > Archaea > Methanobacteriota > Thermococcus)
Projected from a reference pathway through KEGG orthologs, so not all of it need apply to this organism.

Reactions:
* Pyruvate => (S)-2-Acetolactate. (S)-2-Acetolactate + CO2 <=> 2 Pyruvate (R00226, EC 2.2.1.6). Catalysed by acetolactate synthase I/III small subunit: A3L11_00875.
* 2-Oxobutanoate => (S)-2-Aceto-2-hydroxybutanoate. Pyruvate + 2-Oxobutanoate <=> (S)-2-Aceto-2-hydroxybutanoate + CO2 (R08648, EC 2.2.1.6). Catalysed by acetolactate synthase I/III small subunit: A3L11_00875.

Other genes on the map:
* A3L11_05690: alanine aminotransferase [K28204; EC 2.6.1.-]

This pathway is Valine, leucine and isoleucine biosynthesis - Thermococcus siculi.
KEGG pathway tsl00290
Class: Metabolism > Amino acid metabolism
